MapMan bin: RNA biosynthesis > organelle machinery > transcriptional regulation
Species: Spirodela polyrhiza
Database: MapMan bin assignment (MapMan store resource 545)
Identifier: 15.6.2
Parent bin: RNA biosynthesis > organelle machinery
Child terms with annotated genes: RNA biosynthesis > organelle machinery > transcriptional regulation > basal transcription factor (Sigma) (6); RNA biosynthesis > organelle machinery > transcriptional regulation > transcription factor (mTERF) (26)

RNA biosynthesis > organelle machinery > transcriptional regulation > basal transcription factor (Sigma) (6):
spipo11g0002500, spipo0g0024300, spipo14g0021700, spipo8g0038900, spipo5g0077900, spipo11g0003700

RNA biosynthesis > organelle machinery > transcriptional regulation > transcription factor (mTERF) (26):
spipo5g0015700, spipo4g0018400, spipo13g0010900, spipo5g0038800, spipo1g0057500, spipo12g0037400, spipo6g0042000, spipo20g0029400, spipo13g0021500, spipo10g0016900, spipo0g0173400, spipo1g0106600, spipo15g0005800, spipo15g0005700, spipo4g0021600, spipo3g0099400, spipo20g0030300, spipo27g0003800, spipo2g0120000, spipo2g0105500, spipo12g0066900, spipo4g0000800, spipo20g0029300, spipo3g0066000, spipo2g0119900,
spipo28g0024900
